AGORA2 Bifidobacterium choerinum DSM 20434: Vitamin B6 metabolism
Organism: Bifidobacterium choerinum DSM 20434
7 reactions and 6 genes.

- D-Erythrose 4-phosphate + H2O + NAD+ <=> 4-Phospho-D-erythronate + 2 H+ + NADH in the cytosol. Erythrose 4-phosphate dehydrogenase (EC 1.2.1.72), encoded by K312_RS0102545.
- Glyceraldehyde 3-phosphate + L-glutamine + D-ribulose 5-phosphate(2-) => L-glutamate + 3 H2O + H+ + phosphate + Pyridoxal 5-phosphate in the cytosol. Pyridoxine biosynthesis glutamine amidotransferase (EC 2.4.2.-), encoded by K312_RS0105760 or K312_RS0105755.
- L-glutamate + 2-Oxo-3-hydroxy-4-phosphobutanoate <=> 2-Oxoglutarate + O-Phospho-4-hydroxy-L-threonine in the cytosol. O-Phospho-4-hydroxy-L-threonine:2-oxoglutarate aminotransferase (EC 2.6.1.52), encoded by K312_RS0104335.
- H2O + O-Phospho-4-hydroxy-L-threonine => 4-Hydroxy-L-threonine + phosphate in the cytosol. 4-Hydroxy-L-threonine synthase (EC 4.2.3.1), encoded by K312_RS0104175.
- ATP + Pyridoxamine => ADP + H+ + Pyridoxamine 5-phosphate in the cytosol. Pyridoxamine Kinase (EC 2.7.1.35), encoded by K312_RS0105945.
- ATP + Pyridoxal => ADP + H+ + Pyridoxal 5-phosphate in the cytosol. Pyridoxal Kinase (EC 2.7.1.35), encoded by K312_RS0105945.
- ATP + Pyridoxine => ADP + H+ + Pyridoxine 5-phosphate in the cytosol. Pyridoxine Kinase (EC 2.7.1.35), encoded by K312_RS0105945.